Organism: Niallia alba. Proteins placed by automatic annotation (unreviewed entries).

Sub-pathway: L-cysteine from L-serine
Step 1 of 2: serine O-acetyltransferase (EC 2.3.1.30). Genes: cysE (HHU08_00630, A0A7Y0K522)
  L-serine + acetyl-CoA = O-acetyl-L-serine + CoA [RHEA:24560]
Step 2 of 2: cysteine synthase (EC 2.5.1.47). Genes: cysK (HHU08_00460, A0A7Y0K4H9), cysK (HHU08_16340, A0A7Y0K9V3), cysK (HHU08_05955, A0A7Y0PLA6), cysK (HHU08_21600, A0A7Y0PNW3)
  O-acetyl-L-serine + hydrogen sulfide = L-cysteine + acetate [RHEA:14829]

Pathway: L-cysteine biosynthesis (amino-acid biosynthesis) in Niallia alba.
